A KEGG organism pathway
Organism: Nakamurella antarctica (Prokaryotes > Bacteria > Actinomycetota > Nakamurella)
Derived from the reference map by orthology, which does not show that the pathway is active here.
Only part of this genome's gene assignments is listed here.

## Reaction sequence 1
(1) L-Methionine => S-Adenosyl-L-methionine. Orthophosphate + Diphosphate + S-Adenosyl-L-methionine <=> ATP + L-Methionine + H2O (R00177, EC 2.5.1.6). Catalysed by S-adenosylmethionine synthetase: EH165_10495.
(2) S-Adenosyl-L-methionine => S-Adenosyl-L-homocysteine. S-Adenosyl-L-methionine + DNA cytosine <=> S-Adenosyl-L-homocysteine + 5-Methylcytosine in DNA (R04858, EC 2.1.1.37). Catalysed by DNA (cytosine-5)-methyltransferase 1: EH165_05690.
(3) S-Adenosyl-L-homocysteine => L-Homocysteine. S-Adenosyl-L-homocysteine + H2O <=> Adenosine + L-Homocysteine (R00192, EC 3.13.2.1). Catalysed by adenosylhomocysteinase: EH165_04165.
(4) L-Serine + L-Homocysteine => L-Cystathionine. L-Serine + L-Homocysteine <=> L-Cystathionine + H2O (R01290, EC 4.2.1.22). Catalysed by cystathionine beta-synthase: EH165_03620.

## Reaction sequence 2
(1) Choline => Betaine aldehyde. Choline + Acceptor <=> Betaine aldehyde + Reduced acceptor (R01025, EC 1.1.99.1). Catalysed by choline dehydrogenase: betA (EH165_03065).
(2) Betaine aldehyde => Betaine. Betaine aldehyde + NAD+ + H2O <=> Betaine + NADH + 2 H+ (R02565, EC 1.2.1.8). Catalysed by betaine-aldehyde dehydrogenase: EH165_01575, EH165_03050, EH165_10990. Alternatively: Betaine aldehyde + NADP+ + H2O <=> Betaine + NADPH + 2 H+ (R02566, EC 1.2.1.8). Catalysed by betaine-aldehyde dehydrogenase: EH165_01575, EH165_03050, EH165_10990.

## Reaction sequence 3 (genes listed for only part of it)
(1) Tetrahydrofolate <=> 5,10-Methylenetetrahydrofolate. 5,10-Methylenetetrahydrofolate + Glycine + H2O <=> Tetrahydrofolate + L-Serine (R00945, EC 2.1.2.1). Catalysed by glycine hydroxymethyltransferase: EH165_01970.
(2) 5,10-Methylenetetrahydrofolate <=> 5,10-Methenyltetrahydrofolate. 5,10-Methylenetetrahydrofolate + NADP+ <=> 5,10-Methenyltetrahydrofolate + NADPH (R01220, EC 1.5.1.5). Catalysed by methylenetetrahydrofolate dehydrogenase (NADP+) / methenyltetrahydrofolate cyclohydrolase: EH165_11165.
(3) 5,10-Methenyltetrahydrofolate <=> 10-Formyltetrahydrofolate. 5,10-Methenyltetrahydrofolate + H2O <=> 10-Formyltetrahydrofolate + H+ (R01655, EC 3.5.4.9). Catalysed by methylenetetrahydrofolate dehydrogenase (NADP+) / methenyltetrahydrofolate cyclohydrolase: EH165_11165.
(4) 10-Formyltetrahydrofolate <=> Tetrahydrofolate. Reaction R00943.

## Further reactions
* Tetrahydrofolate + N,N-Dimethylglycine => 5,10-Methylenetetrahydrofolate + Sarcosine. N,N-Dimethylglycine + Tetrahydrofolate + Oxygen <=> Sarcosine + 5,10-Methylenetetrahydrofolate + Hydrogen peroxide (R01564, EC 1.5.3.10). Catalysed by dimethylglycine oxidase: EH165_03045.
* 5-Methyltetrahydrofolate <=> Tetrahydrofolate. 5-Methyltetrahydrofolate + L-Homocysteine <=> Tetrahydrofolate + L-Methionine (R00946, EC 2.1.1.13). Catalysed by 5-methyltetrahydrofolate--homocysteine methyltransferase: metH (EH165_07190).
* Tetrahydrofolate <=> 5,10-Methylenetetrahydrofolate. [Protein]-S8-aminomethyldihydrolipoyllysine + Tetrahydrofolate <=> Dihydrolipoylprotein + 5,10-Methylenetetrahydrofolate + Ammonia (R04125, EC 2.1.2.10). Catalysed by glycine cleavage system T protein (aminomethyltransferase): gcvT (EH165_09105).
* 5,10-Methylenetetrahydrofolate <=> Dihydrofolate. dUMP + 5,10-Methylenetetrahydrofolate <=> Dihydrofolate + dTMP (R02101, EC 2.1.1.45). Catalysed by thymidylate synthase: EH165_07100.
* Dihydrofolate <=> Tetrahydrofolate. Tetrahydrofolate + NAD+ <=> Dihydrofolate + NADH + H+ (R00936, EC 1.5.1.3). Catalysed by dihydrofolate reductase: EH165_07105.
* Dihydrofolate <=> Tetrahydrofolate. Tetrahydrofolate + NADP+ <=> Dihydrofolate + NADPH + H+ (R00939, EC 1.5.1.3). Catalysed by dihydrofolate reductase: EH165_07105.
* 5,10-Methylenetetrahydrofolate => 5-Methyltetrahydrofolate. 5-Methyltetrahydrofolate + NAD+ <=> 5,10-Methylenetetrahydrofolate + NADH + H+ (R07168, EC 1.5.1.54). Catalysed by methylenetetrahydrofolate reductase (NADH): metF (EH165_06200).
* 5,10-Methenyltetrahydrofolate => Folinic acid. Folinic acid <=> 5,10-Methenyltetrahydrofolate + H2O (R02300, EC 2.1.2.10). Catalysed by glycine cleavage system T protein (aminomethyltransferase): gcvT.
* Folinic acid => 5,10-Methenyltetrahydrofolate. ATP + Folinic acid + H+ <=> ADP + Orthophosphate + 5,10-Methenyltetrahydrofolate (R02301, EC 6.3.3.2). Catalysed by 5-formyltetrahydrofolate cyclo-ligase: EH165_03160.
* 5,10-Methenyltetrahydrofolate => Tetrahydrofolate. 5'-Phosphoribosylglycinamide + 5,10-Methenyltetrahydrofolate + H2O <=> 5'-Phosphoribosyl-N-formylglycinamide + Tetrahydrofolate (R04326, EC 2.1.2.2). Catalysed by phosphoribosylglycinamide formyltransferase 1: EH165_11175.
* 10-Formyltetrahydrofolate => Tetrahydrofolate. 10-Formyltetrahydrofolate + H2O <=> Formate + Tetrahydrofolate (R00944, EC 3.5.1.10). Catalysed by formyltetrahydrofolate deformylase: purU (EH165_03060), purU (EH165_13610).
* 10-Formyltetrahydrofolate <=> Tetrahydrofolate. 10-Formyltetrahydrofolate + 5'-Phosphoribosylglycinamide <=> Tetrahydrofolate + 5'-Phosphoribosyl-N-formylglycinamide (R04325, EC 2.1.2.2). Catalysed by phosphoribosylglycinamide formyltransferase 1: EH165_11175.
* 10-Formyltetrahydrofolate <=> Tetrahydrofolate. 10-Formyltetrahydrofolate + 1-(5'-Phosphoribosyl)-5-amino-4-imidazolecarboxamide <=> Tetrahydrofolate + 1-(5'-Phosphoribosyl)-5-formamido-4-imidazolecarboxamide (R04560, EC 2.1.2.3). Catalysed by phosphoribosylaminoimidazolecarboxamide formyltransferase / IMP cyclohydrolase: purH (EH165_11170).
* L-Homocysteine => L-Methionine. S-Methyl-L-methionine + L-Homocysteine <=> 2 L-Methionine (R11063, EC 2.1.1.10). Catalysed by homocysteine S-methyltransferase: EH165_03240.
* Folate => Tetrahydrofolate. Tetrahydrofolate + 2 NAD+ <=> Folate + 2 NADH + 2 H+ (R00937, EC 1.5.1.3). Catalysed by dihydrofolate reductase: EH165_07105.
* Folate => Tetrahydrofolate. Tetrahydrofolate + 2 NADP+ <=> Folate + 2 NADPH + 2 H+ (R00940, EC 1.5.1.3). Catalysed by dihydrofolate reductase: EH165_07105.
* Folate <=> Dihydrofolate. Dihydrofolate + NAD+ <=> Folate + NADH + H+ (R02235, EC 1.5.1.3). Catalysed by dihydrofolate reductase: EH165_07105.
* Folate <=> Dihydrofolate. Dihydrofolate + NADP+ <=> Folate + NADPH + H+ (R02236, EC 1.5.1.3). Catalysed by dihydrofolate reductase: EH165_07105.

## Other genes on the map
* gcvP (EH165_05170): glycine dehydrogenase (aminomethyl-transferring) [K00281; EC 1.4.4.2]
* lpdA (EH165_09120): dihydrolipoyl dehydrogenase [K00382; EC 1.8.1.4]
* gcvH (EH165_05140): glycine cleavage system protein GcvH [K02437]

Name of this pathway: One carbon pool by folate - Nakamurella antarctica
KEGG pathway nak00670
Class: Metabolism > Metabolism of cofactors and vitamins

## Modules complete in this genome
* Methionine degradation (M00035)
* Betaine biosynthesis, choline => betaine (M00555)
* Glycine cleavage system (M00621)
